Phytohormone action > gibberellin > biosynthesis > gibberellin 3-oxidase
Digitaria exilis, MapMan bin assignment (PLAZA 5.0)

Identifier: 11.6.1.6
Parent bin: Phytohormone action > gibberellin > biosynthesis

Genes assigned to this bin (3):
- Dexi3A01G0013140
- Dexi3B01G0013410
- Dexi5A01G0004540
